Lelliottia_amnigena_S43_bc43__testmultiplegenomes_RAST_fbamodel_SEED_model (TheMEMOLab/SalmonMicrobialGenomeAtlas_SMGA): Amino sugar and nucleotide sugar metabolism
Organism: Lelliottia amnigena
19 reactions and 34 genes.
The model file names no subsystems; reactions are grouped by the subsystem or pathway that their identifiers have in BiGG, VMH, KEGG or MetaCyc, so a group may be only a fragment of its pathway.

1. N Acetylneuraminate pyruvate lyase N acetyl D mannosamine forming (rxn01322_c0), EC 2.7.1.59, 4.1.3.3, 4.2.1.66
   Neu5Ac ⇌ Pyruvate + N-Acetyl-D-mannosamine  (cytosol_0)
   Genes: Lelliottia_amnigena_S43_bc43__testmultiplegenomes.RAST.CDS.4165 or Lelliottia_amnigena_S43_bc43__testmultiplegenomes.RAST.CDS.4166

2. ATP:N-acyl-D-mannosamine 6-phosphotransferase (rxn01951_c0), EC 2.7.1.60
   ATP + N-Acetyl-D-mannosamine → ADP + H+ + N-Acetylmannosamine 6-phosphate  (cytosol_0)
   Genes: Lelliottia_amnigena_S43_bc43__testmultiplegenomes.RAST.CDS.4163

3. N-Acetyl-D-glucosamine 6-phosphate 2-epimerase (rxn01506_c0), EC 5.1.3.9
   N-Acetyl-D-glucosamine 6-phosphate ⇌ N-Acetylmannosamine 6-phosphate  (cytosol_0)
   Genes: Lelliottia_amnigena_S43_bc43__testmultiplegenomes.RAST.CDS.3223

4. N acetylmuramate 6 phosphate hydro lyase N acetyl D glucosamine 6 phosphate forming (rxn08044_c0), EC 4.2.1.126
   H2O + MurNAc 6-phosphate ⇌ H+ + D-Lactate + N-Acetyl-D-glucosamine 6-phosphate  (cytosol_0)
   Genes: Lelliottia_amnigena_S43_bc43__testmultiplegenomes.RAST.CDS.2842 or Lelliottia_amnigena_S43_bc43__testmultiplegenomes.RAST.CDS.2843 or Lelliottia_amnigena_S43_bc43__testmultiplegenomes.RAST.CDS.2841

5. N-Acetyl-D-glucosamine-6-phosphate amidohydrolase (rxn01484_c0), EC 3.5.1.25
   H2O + N-Acetyl-D-glucosamine 6-phosphate ⇌ Acetate + D-Glucosamine phosphate  (cytosol_0)
   Genes: Lelliottia_amnigena_S43_bc43__testmultiplegenomes.RAST.CDS.6551

6. D glucosamine 6 phosphate aminohydrolase ketol isomerizing (rxn00552_c0), EC 3.5.99.6
   H2O + D-Glucosamine phosphate → NH3 + D-fructose-6-phosphate  (cytosol_0)
   Genes: Lelliottia_amnigena_S43_bc43__testmultiplegenomes.RAST.CDS.6552

7. D-Glucosamine 1-phosphate 1,6-phosphomutase (rxn01485_c0), EC 5.4.2.10
   D-Glucosamine1-phosphate ⇌ D-Glucosamine phosphate  (cytosol_0)
   Genes: Lelliottia_amnigena_S43_bc43__testmultiplegenomes.RAST.CDS.4046 or Lelliottia_amnigena_S43_bc43__testmultiplegenomes.RAST.CDS.4047 or Lelliottia_amnigena_S43_bc43__testmultiplegenomes.RAST.CDS.4048 or Lelliottia_amnigena_S43_bc43__testmultiplegenomes.RAST.CDS.4049

8. UDP-N-acetylmuramate:NADP+ oxidoreductase (rxn02285_c0), EC 1.1.1.158, 1.3.1.98
   NADP + UDP-MurNAc ⇌ NADPH + H+ + UDP-N-acetylglucosamine enolpyruvate  (cytosol_0)
   Genes: Lelliottia_amnigena_S43_bc43__testmultiplegenomes.RAST.CDS.4753 or Lelliottia_amnigena_S43_bc43__testmultiplegenomes.RAST.CDS.4754

9. chitobiose N acetylglucosaminohydrolase (rxn00016_c0), EC 3.2.1.52
   H2O + Chitobiose → 2 N-Acetyl-D-glucosamine  (cytosol_0)
   Genes: Lelliottia_amnigena_S43_bc43__testmultiplegenomes.RAST.CDS.7329 or Lelliottia_amnigena_S43_bc43__testmultiplegenomes.RAST.CDS.5340 or Lelliottia_amnigena_S43_bc43__testmultiplegenomes.RAST.CDS.7330 or Lelliottia_amnigena_S43_bc43__testmultiplegenomes.RAST.CDS.7328 or Lelliottia_amnigena_S43_bc43__testmultiplegenomes.RAST.CDS.5339 or Lelliottia_amnigena_S43_bc43__testmultiplegenomes.RAST.CDS.5341

10. ATP:N-acetyl-D-glucosamine 6-phosphotransferase (rxn00892_c0), EC 2.7.1.59
   ATP + N-Acetyl-D-glucosamine → ADP + H+ + N-Acetyl-D-glucosamine 6-phosphate  (cytosol_0)
   Genes: Lelliottia_amnigena_S43_bc43__testmultiplegenomes.RAST.CDS.7357 or Lelliottia_amnigena_S43_bc43__testmultiplegenomes.RAST.CDS.7358

11. rxn07473 (rxn07473_c0), EC 1.1.1.305
   NAD + UDPglucuronate → NADH + CO2 + UDP-L-Ara4O  (cytosol_0)
   Genes: Lelliottia_amnigena_S43_bc43__testmultiplegenomes.RAST.CDS.1820 or Lelliottia_amnigena_S43_bc43__testmultiplegenomes.RAST.CDS.1822 or Lelliottia_amnigena_S43_bc43__testmultiplegenomes.RAST.CDS.1821

12. rxn07474 (rxn07474_c0), EC 2.6.1.87, 2.6.1.92
   L-Glutamate + UDP-L-Ara4O ⇌ 2-Oxoglutarate + UDP-L-Ara4N  (cytosol_0)
   Genes: Lelliottia_amnigena_S43_bc43__testmultiplegenomes.RAST.CDS.1827 or Lelliottia_amnigena_S43_bc43__testmultiplegenomes.RAST.CDS.1826 or Lelliottia_amnigena_S43_bc43__testmultiplegenomes.RAST.CDS.1825

13. rxn07475 (rxn07475_c0), EC 2.1.2.13
   10-Formyltetrahydrofolate + UDP-L-Ara4N ⇌ H+ + Tetrahydrofolate + UDP-L-Ara4FN  (cytosol_0)
   Genes: Lelliottia_amnigena_S43_bc43__testmultiplegenomes.RAST.CDS.1821 or Lelliottia_amnigena_S43_bc43__testmultiplegenomes.RAST.CDS.1822 or Lelliottia_amnigena_S43_bc43__testmultiplegenomes.RAST.CDS.1820

14. Acetyl-CoA:D-glucosamine-1-phosphate N-acetyltransferase (rxn03638_c0), EC 2.3.1.157
   Acetyl-CoA + D-Glucosamine1-phosphate → CoA + H+ + N-Acetyl-D-glucosamine1-phosphate  (cytosol_0)
   Genes: Lelliottia_amnigena_S43_bc43__testmultiplegenomes.RAST.CDS.5090 and Lelliottia_amnigena_S43_bc43__testmultiplegenomes.RAST.CDS.5090

15. UTP:N-acetyl-alpha-D-glucosamine-1-phosphate uridylyltransferase (rxn00293_c0), EC 2.7.7.23
   UTP + N-Acetyl-D-glucosamine1-phosphate → PPi + UDP-N-acetylglucosamine  (cytosol_0)
   Genes: Lelliottia_amnigena_S43_bc43__testmultiplegenomes.RAST.CDS.5090 and Lelliottia_amnigena_S43_bc43__testmultiplegenomes.RAST.CDS.5090

16. UDP-N-acetyl-D-glucosamine 2-epimerase (rxn00292_c0), EC 3.2.1.183, 5.1.3.14
   H2O + UDP-N-acetylglucosamine → UDP + N-Acetyl-D-mannosamine  (cytosol_0)
   Genes: Lelliottia_amnigena_S43_bc43__testmultiplegenomes.RAST.CDS.4873 or Lelliottia_amnigena_S43_bc43__testmultiplegenomes.RAST.CDS.4872

17. UDP-N-acetyl-D-glucosamine 2-epimerase (rxn00297_c0), EC 5.1.3.14
   UDP-N-acetylglucosamine ⇌ UDP-N-acetyl-D-mannosamine  (cytosol_0)
   Genes: Lelliottia_amnigena_S43_bc43__testmultiplegenomes.RAST.CDS.4872 or Lelliottia_amnigena_S43_bc43__testmultiplegenomes.RAST.CDS.4873

18. UDP-N-acetyl-D-mannosamine:NAD+ 1-oxidoreductase (rxn02377_c0), EC 1.1.1.-, 1.1.1.336
   H2O + 2 NAD + UDP-N-acetyl-D-mannosamine ⇌ 2 NADH + 3 H+ + UDP-N-acetyl-D-mannosaminouronate  (cytosol_0)
   Genes: Lelliottia_amnigena_S43_bc43__testmultiplegenomes.RAST.CDS.4871

19. Phosphoenolpyruvate UDP N acetyl D glucosamine 1 carboxyvinyl transferase (rxn00461_c0), EC 2.5.1.7
   UDP-N-acetylglucosamine + Phosphoenolpyruvate → Phosphate + UDP-N-acetylglucosamine enolpyruvate  (cytosol_0)
   Genes: Lelliottia_amnigena_S43_bc43__testmultiplegenomes.RAST.CDS.4078

Genes: Lelliottia_amnigena_S43_bc43__testmultiplegenomes.RAST.CDS.4165, Lelliottia_amnigena_S43_bc43__testmultiplegenomes.RAST.CDS.4166, Lelliottia_amnigena_S43_bc43__testmultiplegenomes.RAST.CDS.1827, Lelliottia_amnigena_S43_bc43__testmultiplegenomes.RAST.CDS.1826, Lelliottia_amnigena_S43_bc43__testmultiplegenomes.RAST.CDS.1825, Lelliottia_amnigena_S43_bc43__testmultiplegenomes.RAST.CDS.4873, Lelliottia_amnigena_S43_bc43__testmultiplegenomes.RAST.CDS.4872, Lelliottia_amnigena_S43_bc43__testmultiplegenomes.RAST.CDS.6551, Lelliottia_amnigena_S43_bc43__testmultiplegenomes.RAST.CDS.2842, Lelliottia_amnigena_S43_bc43__testmultiplegenomes.RAST.CDS.2843, Lelliottia_amnigena_S43_bc43__testmultiplegenomes.RAST.CDS.2841, Lelliottia_amnigena_S43_bc43__testmultiplegenomes.RAST.CDS.4871, Lelliottia_amnigena_S43_bc43__testmultiplegenomes.RAST.CDS.4163, Lelliottia_amnigena_S43_bc43__testmultiplegenomes.RAST.CDS.6552, Lelliottia_amnigena_S43_bc43__testmultiplegenomes.RAST.CDS.3223, Lelliottia_amnigena_S43_bc43__testmultiplegenomes.RAST.CDS.4753, Lelliottia_amnigena_S43_bc43__testmultiplegenomes.RAST.CDS.4754, Lelliottia_amnigena_S43_bc43__testmultiplegenomes.RAST.CDS.4078, Lelliottia_amnigena_S43_bc43__testmultiplegenomes.RAST.CDS.7329, Lelliottia_amnigena_S43_bc43__testmultiplegenomes.RAST.CDS.5340, Lelliottia_amnigena_S43_bc43__testmultiplegenomes.RAST.CDS.7330, Lelliottia_amnigena_S43_bc43__testmultiplegenomes.RAST.CDS.7328, Lelliottia_amnigena_S43_bc43__testmultiplegenomes.RAST.CDS.5339, Lelliottia_amnigena_S43_bc43__testmultiplegenomes.RAST.CDS.5341, Lelliottia_amnigena_S43_bc43__testmultiplegenomes.RAST.CDS.1820, Lelliottia_amnigena_S43_bc43__testmultiplegenomes.RAST.CDS.1822, Lelliottia_amnigena_S43_bc43__testmultiplegenomes.RAST.CDS.1821, Lelliottia_amnigena_S43_bc43__testmultiplegenomes.RAST.CDS.5090, Lelliottia_amnigena_S43_bc43__testmultiplegenomes.RAST.CDS.7357, Lelliottia_amnigena_S43_bc43__testmultiplegenomes.RAST.CDS.7358, Lelliottia_amnigena_S43_bc43__testmultiplegenomes.RAST.CDS.4046, Lelliottia_amnigena_S43_bc43__testmultiplegenomes.RAST.CDS.4047, Lelliottia_amnigena_S43_bc43__testmultiplegenomes.RAST.CDS.4048, Lelliottia_amnigena_S43_bc43__testmultiplegenomes.RAST.CDS.4049